UMP biosynthesis via salvage pathway in Roseobacter litoralis Och 149

Class: Pyrimidine metabolism. Proteins placed by automatic annotation (unreviewed entries).

Sub-pathway: UMP from uracil
Step 1 of 1: uracil phosphoribosyltransferase (EC 2.4.2.9). Genes: upp (RLO149_c004600, F7ZIG9)
  UMP + diphosphate = 5-phospho-alpha-D-ribose 1-diphosphate + uracil [RHEA:13017]
